Organism: Solanum lycopersicum
Source: PlantRegMap
Method: promoter scan with the factor's binding motif, no further support

Genes with the motif in their promoter (348):
Solyc03g118750.2, TLOG1, Solyc04g081600.1, Solyc12g063000.1, Solyc11g017120.1, Solyc08g078450.2, Solyc03g118350.2, Solyc06g068530.1, Solyc06g073410.2, Solyc01g096090.2, Solyc06g083720.1, Solyc07g032280.1, Solyc02g082750.2, Solyc02g085810.2, Solyc07g055180.2, Solyc04g047810.1, Solyc09g074770.1, Solyc01g109760.2, Solyc04g077800.1, Solyc00g006880.1, Solyc10g084840.1, Solyc09g007820.1, L23, Solyc01g106040.2, Solyc10g044890.1,
Solyc05g010040.2, Solyc05g044480.2, Solyc02g030280.1, Solyc09g055820.1, TRM16/32c, Solyc10g048030.1, Solyc07g065350.1, Solyc02g080680.1, Solyc12g035950.1, Solyc08g008160.2, Solyc11g066590.1, Solyc04g028560.2, Solyc09g010840.1, Solyc10g080030.1, Solyc06g031690.2, Solyc05g041350.1, Solyc04g053110.1, Solyc04g025190.1, Solyc05g055280.1, Solyc02g079700.1, Solyc04g049300.1, Solyc09g020140.2, Solyc01g080830.2, Solyc02g072570.1, Solyc02g088120.2,
TCP1, CHRD, UCP, Solyc10g047250.1, Solyc12g036370.1, Solyc03g061580.1, Solyc06g050340.2, Solyc05g017790.1, Solyc12g044650.1, Solyc01g057070.1, Solyc06g030590.1, Solyc07g055710.2, Solyc06g075750.1, Solyc02g063230.1, Solyc02g066990.2, Solyc12g042350.1, Solyc06g071710.1, Solyc12g014360.1, Solyc00g031380.1, Solyc02g093260.1, Solyc03g113620.2, Solyc05g016160.1, Solyc06g084400.2, Solyc08g082460.2, Solyc00g209560.1,
Solyc01g080580.2, Solyc01g028970.1, Solyc08g014430.2, PMK2, Solyc07g054710.1, ERF-F7, Solyc03g098440.2, Solyc05g026490.2, Solyc02g063060.2, Solyc03g043640.2, Solyc01g094200.2, Solyc06g054600.2, Solyc08g014500.1, Solyc08g062900.1, Solyc01g056810.2, Solyc02g067970.2, Solyc01g091460.2, Solyc02g038710.1, Solyc05g041270.1, Solyc02g014850.1, Solyc10g045220.1, Solyc12g005580.1, Solyc07g066020.2, Solyc03g093560.1, Solyc11g007520.1,
Solyc04g017690.2, Solyc11g072580.1, spy, Solyc01g091580.2, Solyc06g005660.1, Solyc10g085320.1, MBD5, Solyc09g059740.1, Solyc02g071640.1, Solyc04g026060.1, Solyc09g056180.2, Solyc12g013610.1, Solyc04g051740.1, Solyc01g087240.2, Solyc12g019980.1, Solyc02g068240.2, Solyc02g078020.2, Solyc05g052170.2, Solyc03g064030.2, Solyc06g075710.1, Solyc12g011370.1, ADH2B7d, Solyc03g111660.2, Solyc03g098560.1, Solyc09g005590.2,
Solyc12g017570.1, Solyc07g056490.2, Solyc02g061920.1, Solyc04g072060.2, Solyc03g031600.2, Solyc01g101080.1, Solyc00g006540.1, Solyc06g016770.2, Solyc06g054320.1, Solyc10g076350.1, Solyc04g056710.1, Solyc12g017770.1, Solyc09g042390.1, Solyc04g050780.1, Solyc08g048400.2, Solyc09g018540.1, Solyc01g013990.1, Solyc01g008830.1, Solyc06g075950.1, Solyc08g008260.2, Solyc11g012770.1, Solyc05g051160.1, Solyc01g110420.1, Solyc01g009110.2, Solyc07g053250.2,
Solyc04g081690.1, Solyc09g072520.1, Solyc04g078150.2, Solyc09g042710.2, Solyc09g007280.2, Solyc04g011810.1, Solyc03g080020.2, Solyc05g009940.2, Solyc07g009280.2, Solyc09g064800.1, Solyc01g096610.2, Solyc09g042460.1, Solyc08g067910.2, Solyc04g009740.2, Solyc06g030490.2, Solyc09g009280.1, Solyc03g005070.1, Solyc06g051770.1, Solyc03g119500.1, Solyc04g079200.2, Solyc03g095930.1, Solyc00g007300.2, Solyc04g015980.2, Solyc10g012070.2, Solyc01g111820.2,
Solyc10g005350.2, Solyc02g062070.1, Solyc09g011510.2, Solyc02g032860.2, Solyc09g007190.2, Solyc03g121840.2, Solyc02g011680.2, Solyc02g078820.2, Solyc01g094490.2, Solyc02g082610.1, Solyc01g104720.2, Solyc05g005620.2, Solyc11g073070.1, Solyc05g025540.1, Solyc06g075880.1, Solyc04g077590.2, Solyc11g005180.1, Solyc08g014310.2, Solyc04g005620.2, Solyc06g063090.2, Solyc07g065530.1, Solyc12g038480.1, Solyc03g093980.1, Solyc04g058010.2, Solyc03g025360.2,
Solyc00g014800.1, Solyc11g072960.1, Solyc08g048270.1, Solyc09g031680.1, Solyc05g010800.2, Solyc10g045610.1, Solyc06g062410.1, Solyc06g068130.2, Solyc09g031700.2, Solyc09g010350.2, Solyc06g063310.1, Solyc04g050700.1, Solyc03g006740.1, Solyc09g042240.1, Solyc06g082490.2, Solyc12g088980.1, Solyc08g075600.1, Solyc06g083730.2, Solyc11g027660.1, Solyc10g050630.1, Solyc03g114440.1, Solyc06g064450.2, Solyc09g072940.1, Solyc07g052310.1, Solyc08g080620.1,
Solyc03g034410.1, Solyc04g054450.1, Solyc02g083390.2, Solyc10g083550.1, Solyc05g014580.2, Solyc08g008630.2, Solyc08g014010.2, Solyc06g074570.1, Solyc02g061910.1, Solyc11g008970.1, Solyc01g057260.2, Solyc05g015630.2, Solyc08g082300.2, Solyc04g078210.1, Solyc03g098220.2, Solyc10g049520.1, Solyc04g026030.2, Solyc12g042510.1, Solyc12g056620.1, Solyc05g005890.2, Solyc04g007790.2, Solyc02g087080.1, Solyc06g075870.1, Solyc05g005660.1, Solyc09g005010.2,
Solyc07g064900.2, Solyc01g010510.2, Solyc09g031520.1, Solyc12g062170.1, Solyc10g078920.1, Solyc03g058720.1, Solyc08g078010.2, Solyc04g008780.2, Solyc03g019750.2, dem, Solyc08g016220.1, Solyc12g019110.1, Solyc04g049630.2, Solyc07g062010.1, Solyc04g005340.2, Solyc03g119460.2, Solyc09g009570.1, Solyc05g015290.1, Solyc08g048420.2, Solyc07g022770.1, Solyc09g056340.2, Solyc11g042580.1, FZY4, Solyc05g041550.1, Solyc08g075190.1,
Solyc11g007200.1, Solyc01g066270.2, Solyc11g012210.1, Solyc10g049740.1, Solyc02g086970.2, Solyc07g049460.2, Solyc09g010160.1, Solyc12g019970.1, Solyc11g030550.1, Solyc03g034440.2, Solyc01g106250.2, Solyc00g125580.1, Solyc07g054250.2, Solyc06g009840.2, Solyc03g046190.1, Solyc06g053250.1, Solyc12g017380.1, Solyc01g065670.1, Solyc11g017430.1, Solyc08g075000.2, Solyc09g037010.1, Solyc05g050180.1, Solyc12g097070.1, Solyc04g014650.2, Solyc07g026810.2,
Solyc05g012630.1, TBG1, Solyc02g071680.1, Solyc02g068310.2, Solyc05g007290.1, Solyc12g014330.1, Solyc05g050860.1, Solyc08g016210.2, Solyc02g085280.1, Solyc04g039860.1, STP18, Solyc07g007530.1, Solyc05g012000.2, Solyc03g115970.1, Solyc12g040650.1, Solyc06g072170.2, Solyc12g009720.1, Solyc09g075940.2, Solyc04g005380.2, Solyc12g070230.1, Solyc03g111630.2, Solyc01g056240.1, Solyc07g005990.2, Solyc02g081300.2, Solyc07g056360.1,
Solyc08g081340.2, Solyc10g024400.1, Solyc02g093580.2, Solyc04g080790.2, Solyc04g011800.1, Solyc03g123890.2, Solyc03g007380.1, Solyc02g063310.2, Solyc02g079610.2, Solyc00g005000.2, Solyc06g060260.2, Solyc04g080670.2, Solyc04g057970.2, Solyc08g082220.1, Solyc10g006750.2, Solyc05g052780.2, Solyc05g023960.1, Solyc03g114110.2, Solyc12g010850.1, Solyc09g015640.1, Solyc03g111860.1, Solyc05g050150.1, Solyc11g011560.1

Regulon: Solyc10g076460.1 targets
